A KEGG organism pathway
Organism: Zerene cesonia (dogface butterfly) (Eukaryotes > Animals > Insects > Lepidoptera)
Derived from the reference map by orthology, which does not show that the pathway is active here.

[Reaction sequence 1]
1) L-Methionine => S-Adenosyl-L-methionine. Orthophosphate + Diphosphate + S-Adenosyl-L-methionine <=> ATP + L-Methionine + H2O (R00177, EC 2.5.1.6). Catalysed by S-adenosylmethionine synthetase: Sam-S (119838291).
2) S-Adenosyl-L-methionine => S-Adenosyl-L-homocysteine. S-Adenosyl-L-methionine + DNA cytosine <=> S-Adenosyl-L-homocysteine + 5-Methylcytosine in DNA (R04858, EC 2.1.1.37). Catalysed by DNA (cytosine-5)-methyltransferase 1: 119830751, 119830848.
3) S-Adenosyl-L-homocysteine => L-Homocysteine. S-Adenosyl-L-homocysteine + H2O <=> Adenosine + L-Homocysteine (R00192, EC 3.13.2.1). Catalysed by adenosylhomocysteinase: AhcyL1 (119836478), Ahcy (119839634).
4) L-Serine + L-Homocysteine => L-Cystathionine. L-Serine + L-Homocysteine <=> L-Cystathionine + H2O (R01290, EC 4.2.1.22). Catalysed by cystathionine beta-synthase: 119828635, 119828637, 119828721.

[Reaction sequence 2 (genes listed for only part of it)]
1) L-Methionine => S-Adenosyl-L-methionine. Reaction R00177 (Sam-S), as in step 1 of reaction sequence 1.
2) S-Adenosyl-L-methionine => S-Adenosylmethioninamine. S-Adenosyl-L-methionine + H+ <=> S-Adenosylmethioninamine + CO2 (R00178, EC 4.1.1.50). Catalysed by S-adenosylmethionine decarboxylase: SamDC (119839968).
3) S-Adenosylmethioninamine => 5'-Methylthioadenosine. S-Adenosylmethioninamine + Putrescine <=> 5'-Methylthioadenosine + Spermidine (R01920, EC 2.5.1.16). Catalysed by spermidine synthase: SpdS (119834522).
4) 5'-Methylthioadenosine => 5-Methylthio-D-ribose. Reaction R01401. No gene is listed for this step.
5) 5-Methylthio-D-ribose => S-Methyl-5-thio-D-ribose 1-phosphate. Reaction R04143. No gene is listed for this step.
Alternative to steps 4-5: 5'-Methylthioadenosine => S-Methyl-5-thio-D-ribose 1-phosphate. 5'-Methylthioadenosine + Orthophosphate <=> Adenine + S-Methyl-5-thio-D-ribose 1-phosphate (R01402, EC 2.4.2.28). Catalysed by 5'-methylthioadenosine phosphorylase: Mtap (119836685).
6) S-Methyl-5-thio-D-ribose 1-phosphate <=> S-Methyl-5-thio-D-ribulose 1-phosphate (R04420, EC 5.3.1.23). Catalysed by methylthioribose-1-phosphate isomerase: 119840389.
7) S-Methyl-5-thio-D-ribulose 1-phosphate => 2,3-Diketo-5-methylthiopentyl-1-phosphate. S-Methyl-5-thio-D-ribulose 1-phosphate <=> 2,3-Diketo-5-methylthiopentyl-1-phosphate + H2O (R07392, EC 4.2.1.109). Catalysed by methylthioribulose-1-phosphate dehydratase: 119833977.
8) 2,3-Diketo-5-methylthiopentyl-1-phosphate => 2-Hydroxy-3-keto-5-methylthiopentenyl-1-phosphate. Reaction R07393. No gene is listed for this step.
9) 2-Hydroxy-3-keto-5-methylthiopentenyl-1-phosphate => 1,2-Dihydroxy-5-(methylthio)pent-1-en-3-one. Reaction R07394. No gene is listed for this step.
10) 1,2-Dihydroxy-5-(methylthio)pent-1-en-3-one => 4-Methylthio-2-oxobutanoic acid. 1,2-Dihydroxy-5-(methylthio)pent-1-en-3-one + Oxygen <=> 4-Methylthio-2-oxobutanoic acid + Formate (R07364, EC 1.13.11.54). Catalysed by 1,2-dihydroxy-3-keto-5-methylthiopentene dioxygenase: Adi1 (119838796).
11) 4-Methylthio-2-oxobutanoic acid => L-Methionine. 4-Methylthio-2-oxobutanoic acid + L-Glutamate <=> L-Methionine + 2-Oxoglutarate (R07396, EC 2.6.1.5). Catalysed by tyrosine aminotransferase: 119839323, Tat (119840534).

[Further reactions]
L-Cystathionine => L-Homocysteine. L-Cystathionine + H2O <=> L-Homocysteine + Ammonia + Pyruvate (R01286, EC 4.4.1.13). Catalysed by kynurenine---oxoglutarate transaminase / cysteine-S-conjugate beta-lyase / glutamine---phenylpyruvate transaminase: Kyat (119830402).
L-Cystathionine <=> L-Cysteine. L-Cystathionine + H2O <=> L-Cysteine + Ammonia + 2-Oxobutanoate (R01001, EC 4.4.1.1). Catalysed by cystathionine gamma-lyase: Cth (119829683).
O-Acetyl-L-serine + Hydrogen sulfide => L-Cysteine. O-Acetyl-L-serine + Hydrogen sulfide <=> L-Cysteine + Acetate (R00897, EC 2.5.1.47). Catalysed by cysteine synthase: 119828335, 119830808.
S-Adenosyl-L-methionine => S-Adenosyl-L-homocysteine. S-Adenosyl-L-methionine + Glycine <=> S-Adenosyl-L-homocysteine + Sarcosine (R00367, EC 2.1.1.20). Catalysed by glycine N-methyltransferase: 119833301.
S-Adenosylmethioninamine => 5'-Methylthioadenosine. S-Adenosylmethioninamine + Spermidine <=> 5'-Methylthioadenosine + Spermine (R02869, EC 2.5.1.22). Catalysed by spermine synthase: Sms (119831457).
1,2-Dihydroxy-5-(methylthio)pent-1-en-3-one => 3-(Methylthio)propanoate. 1,2-Dihydroxy-5-(methylthio)pent-1-en-3-one + Oxygen <=> 3-(Methylthio)propanoate + Formate + CO (R07363, EC 1.13.11.53). Catalysed by 1,2-dihydroxy-3-keto-5-methylthiopentene dioxygenase: Adi1.
L-Homocysteine => L-Methionine. S-Methyl-L-methionine + L-Homocysteine <=> 2 L-Methionine (R11063, EC 2.1.1.10). Catalysed by homocysteine S-methyltransferase: 119829428, 119831606.
2-Oxobutanoate <=> (S)-2-Aminobutanoate. (S)-2-Aminobutanoate + 2-Oxoglutarate <=> 2-Oxobutanoate + L-Glutamate (R10991, EC 2.6.1.42). Catalysed by branched-chain amino acid aminotransferase: Bcat (119833523).
(S)-2-Aminobutanoate => gamma-L-Glutamyl-L-2-aminobutyrate. ATP + L-Glutamate + (S)-2-Aminobutanoate <=> ADP + Orthophosphate + gamma-L-Glutamyl-L-2-aminobutyrate (R10993, EC 6.3.2.2). Catalysed by glutamate---cysteine ligase catalytic subunit: Gclc (119829942); glutamate---cysteine ligase regulatory subunit: Gclm (119836991).
gamma-L-Glutamyl-L-2-aminobutyrate => Ophthalmate. ATP + gamma-L-Glutamyl-L-2-aminobutyrate + Glycine <=> ADP + Orthophosphate + Ophthalmate (R10994, EC 6.3.2.3). Catalysed by glutathione synthase: 119836922.
2-Oxobutanoate <=> (S)-2-Aminobutanoate. L-Alanine + 2-Oxobutanoate <=> Pyruvate + (S)-2-Aminobutanoate (R10992, EC 2.6.1.44). Catalysed by alanine-glyoxylate transaminase / (R)-3-amino-2-methylpropionate-pyruvate transaminase: 119840696.
L-Cysteine <=> Pyruvate. L-Cysteine + H2O <=> Hydrogen sulfide + Pyruvate + Ammonia (R00782, EC 4.4.1.1, 4.4.1.13). Catalysed by kynurenine---oxoglutarate transaminase / cysteine-S-conjugate beta-lyase / glutamine---phenylpyruvate transaminase: Kyat; cystathionine gamma-lyase: Cth.
L-Cysteine => 3-Sulfino-L-alanine. L-Cysteine + Oxygen <=> 3-Sulfino-L-alanine (R00893, EC 1.13.11.20). Catalysed by cysteine dioxygenase: 119836408.
3-Sulfino-L-alanine => 3-Sulfinylpyruvate. 3-Sulfino-L-alanine + 2-Oxoglutarate <=> 3-Sulfinylpyruvate + L-Glutamate (R02619, EC 2.6.1.1). Catalysed by aspartate aminotransferase, cytoplasmic: 119830136, 119830295; aspartate aminotransferase, mitochondrial: Got2 (119834312).
Mercaptopyruvate => 3-Mercaptolactate. 3-Mercaptolactate + NAD+ <=> Mercaptopyruvate + NADH + H+ (R03104, EC 1.1.1.27). Catalysed by L-lactate dehydrogenase: Ldh (119835718).
L-Cysteine <=> Mercaptopyruvate. L-Cysteine + 2-Oxoglutarate <=> Mercaptopyruvate + Glutamate (R00896, EC 2.6.1.1). Catalysed by aspartate aminotransferase, cytoplasmic: 119830136, 119830295; aspartate aminotransferase, mitochondrial: Got2.
L-Cysteate <=> 3-Sulfopyruvate. L-Cysteate + 2-Oxoglutarate <=> 3-Sulfopyruvate + L-Glutamate (R02433, EC 2.6.1.1). Catalysed by aspartate aminotransferase, cytoplasmic: 119830136, 119830295; aspartate aminotransferase, mitochondrial: Got2.
L-Cystine => Thiocysteine. L-Cystine + H2O <=> Pyruvate + Ammonia + Thiocysteine (R02408, EC 4.4.1.1, 4.4.1.13). Catalysed by kynurenine---oxoglutarate transaminase / cysteine-S-conjugate beta-lyase / glutamine---phenylpyruvate transaminase: Kyat; cystathionine gamma-lyase: Cth.
O-Phospho-L-serine <=> 3-Phosphonooxypyruvate. O-Phospho-L-serine + 2-Oxoglutarate <=> 3-Phosphonooxypyruvate + L-Glutamate (R04173, EC 2.6.1.52). Catalysed by phosphoserine aminotransferase: Psat1 (119838407).
3-Phosphonooxypyruvate <=> 3-Phospho-D-glycerate. 3-Phospho-D-glycerate + NAD+ <=> 3-Phosphonooxypyruvate + NADH + H+ (R01513, EC 1.1.1.95). Catalysed by D-3-phosphoglycerate dehydrogenase / 2-oxoglutarate reductase: 119835417.
O-Phospho-L-serine => L-Cysteine. O-Phospho-L-serine + Hydrogen sulfide <=> L-Cysteine + Orthophosphate (R07274, EC 2.5.1.47). Catalysed by cysteine synthase: 119828335, 119830808.
(2R)-3-Sulfolactate <=> 3-Sulfopyruvate. (2R)-3-Sulfolactate + NAD+ <=> 3-Sulfopyruvate + NADH + H+ (R07136, EC 1.1.1.37). Catalysed by malate dehydrogenase: Mdh1 (119834232); malate dehydrogenase: 119830935, 119833351, Mdh2 (119833401), 119833557, 119834286.

[Compounds on the reference map, across all species]
S-Adenosyl-L-methionine; S-Adenosyl-L-homocysteine; Pyruvate; L-Alanine; L-Aspartate; Glutathione; Sulfate; L-Serine; L-Methionine; Sulfite; L-Cysteine; 2-Oxobutanoate; L-Homocysteine; 5'-Methylthioadenosine; 3-Phospho-D-glycerate; L-Homoserine; Hydrogen sulfide; Methanethiol; L-Aspartate 4-semialdehyde; L-Cystine; L-Cysteate; 3-Sulfino-L-alanine; D-Cysteine; Mercaptopyruvate; O-Acetyl-L-serine; O-Phospho-L-serine; O-Acetyl-L-homoserine; O-Succinyl-L-homoserine; S-Adenosylmethioninamine; 4-Methylthio-2-oxobutanoic acid; 1-Aminocyclopropane-1-carboxylate; L-Homocystine; Thiocysteine; Dehydroalanine; L-Cystathionine; (S)-2-Aminobutanoate; L-Methionine S-oxide; 4-Phospho-L-aspartate; 5-Methylthio-D-ribose; N-Formylmethionine; 3-Phosphonooxypyruvate; S-Inosyl-L-homocysteine; S-Ribosyl-L-homocysteine; S-Methyl-5-thio-D-ribose 1-phosphate; S-Methyl-5-thio-D-ribulose 1-phosphate; Nicotianamine; Aminoacyl-L-methionine; S-Glutathionyl-L-cysteine; 3-Sulfinylpyruvate; 3-Sulfopyruvate; 3-Mercaptolactate; S-Sulfo-L-cysteine; Ethylene; 3-(Methylthio)propanoate; Sulfur dioxide; 1-Deoxy-D-xylulose 5-phosphate; HSO3-; (S)-3-Sulfolactate; (2R)-3-Sulfolactate; 1,2-Dihydroxy-5-(methylthio)pent-1-en-3-one; 2,3-Diketo-5-methylthiopentyl-1-phosphate; 2-Hydroxy-3-keto-5-methylthiopentenyl-1-phosphate; N-Acyl-L-homoserine lactone; 5'-S-Methyl-5'-thioinosine; gamma-L-Glutamyl-L-2-aminobutyrate; Ophthalmate; S-Methyl-1-thio-D-xylulose 5-phosphate

The pathway described above: Cysteine and methionine metabolism - Zerene cesonia (dogface butterfly)
KEGG pathway zce00270
Class: Metabolism > Amino acid metabolism

Cysteine and methionine are sulfur-containing amino acids. Cysteine is synthesized from serine through different pathways in different organism groups. In bacteria and plants, cysteine is converted from serine (via acetylserine) by transfer of hydrogen sulfide. In animals, methionine-derived homocysteine is used as sulfur source and its condensation product with serine (cystathionine) is converted to cysteine. Cysteine is metabolized to pyruvate in multiple routes. Methionine is an essential amino acid, which animals cannot synthesize. In bacteria and plants, methionine is synthesized from aspartate. S-Adenosylmethionine (SAM), synthesized from methionine and ATP, is a methyl group donor in many important transfer reactions including DNA methylation for regulation of gene expression. SAM may also be used to regenerate methionine in the methionine salvage pathway.

[Modules complete in this genome]
Methionine degradation (M00035)
Cysteine biosynthesis, homocysteine + serine => cysteine (M00338)

[Related pathways]
Glycolysis / Gluconeogenesis; Alanine, aspartate and glutamate metabolism; Glycine, serine and threonine metabolism; Valine, leucine and isoleucine biosynthesis; Taurine and hypotaurine metabolism; Glutathione metabolism; Pyruvate metabolism; Propanoate metabolism; Pantothenate and CoA biosynthesis; Terpenoid backbone biosynthesis; Sulfur metabolism
